Organism: Bartonella quintana str. Toulouse. Proteins placed by automatic annotation (unreviewed entries).

Sub-pathway: AMP from IMP
Step 2 of 2: adenylosuccinate lyase (EC 4.3.2.2). Genes: purB (BQ07450, A0A0H3LVY6)
  (2S)-2-[5-amino-1-(5-phospho-beta-D-ribosyl)imidazole-4-carboxamido]succinate = 5-amino-1-(5-phospho-beta-D-ribosyl)imidazole-4-carboxamide + fumarate [RHEA:23920]
  N(6)-(1,2-dicarboxyethyl)-AMP = fumarate + AMP [RHEA:16853]

Pathway: AMP biosynthesis via de novo pathway (purine metabolism) in Bartonella quintana str. Toulouse.
